Tetrahydrobiopterin biosynthesis in Bombus vosnesenskii

Class: Cofactor biosynthesis. Proteins placed by automatic annotation (unreviewed entries).

Other members. Genes: LOC117239621 (A0A6J3L9D3)
